Glycerol degradation via glycerol kinase pathway in Acinetobacter tianfuensis

Class: Polyol metabolism. Proteins placed by automatic annotation (unreviewed entries).

Sub-pathway: sn-glycerol 3-phosphate from glycerol
Step 1 of 1: glycerol kinase (EC 2.7.1.30). Genes: glpK (D7V32_12200, A0A3A8EHE2)
  glycerol + ATP = sn-glycerol 3-phosphate + ADP + H(+) [RHEA:21644]
